# Phosphonate and phosphinate metabolism - Providencia huaxiensis
KEGG pathway prq00440
Organism: Providencia huaxiensis (Prokaryotes > Bacteria > Enterobacteria > Providencia)
Projected from a reference pathway through KEGG orthologs, so not all of it need apply to this organism.
Class: Metabolism > Metabolism of other amino acids

Natural products containing carbon-phosphorous bonds, so-called C-P compounds, are derivatives of phosphonate and phosphinate with substitution of alkyl group for hydrogen of phosphorus-hydrogen bonds. C-P compounds have been found in many organisms, but only protists and bacteria, mostly Actinobacteria, have biosynthetic capacity. A common reaction in the biosynthetic pathway is C-P bond forming reaction from phosphoenolpyruvate (PEP) to phosphonopyruvate (PnPy) catalyzed by PEP phosphomutase. 2-Aminoethylphosphonate (AEP) is the most abundant C-P compound in the natural world. AEP derivatives include phosphonoprotein, phosphonoglycan, and phosphonolipid. Other known C-P compounds are bioactive substances used in medicine (antibiotics) and agriculture (herbicide) such as fosfomycin, FR-33289, rhizocticin, and bialaphos.

## Reactions
  Phosphonoacetaldehyde => Acetaldehyde. Phosphonoacetaldehyde + H2O <=> Acetaldehyde + Orthophosphate (R00747, EC 3.11.1.1). Catalysed by phosphonoacetaldehyde hydrolase: CYG50_18395.
  alpha-D-Ribose 1,2-cyclic phosphate 5-phosphate => D-Ribose 1,5-bisphosphate. alpha-D-Ribose 1,2-cyclic phosphate 5-phosphate + H2O <=> D-Ribose 1,5-bisphosphate (R10205, EC 3.1.4.55). Catalysed by phosphoribosyl 1,2-cyclic phosphate phosphodiesterase: CYG50_11300, CYG50_18430.
  2-Aminoethylphosphonate => Phosphonoacetaldehyde. 2-Aminoethylphosphonate + Pyruvate <=> Phosphonoacetaldehyde + L-Alanine (R04152, EC 2.6.1.37). Catalysed by 2-aminoethylphosphonate-pyruvate transaminase: phnW (CYG50_18390).
